Pathway: Carbon fixation in photosynthetic organisms - Micromonospora maris
KEGG pathway vma00710
Organism: Micromonospora maris (Prokaryotes > Bacteria > Actinomycetota > Micromonospora)
The steps and any description are KEGG's general ones. This genome's genes are matched to them by orthology.
Class: Metabolism > Energy metabolism

CAM (Crassulacean acid metabolism), dark (module M00168, complete in this genome):
1. Phosphoenolpyruvate + CO2 => Oxaloacetate. Orthophosphate + Oxaloacetate <=> H2O + Phosphoenolpyruvate + CO2 (R00345, EC 4.1.1.31). Catalysed by phosphoenolpyruvate carboxylase: VAB18032_09140.
2. Oxaloacetate => (S)-Malate. (S)-Malate + NAD+ <=> Oxaloacetate + NADH + H+ (R00342, EC 1.1.1.37). Catalysed by malate dehydrogenase: VAB18032_00480.

Reductive pentose phosphate cycle (Calvin cycle) (module M00165, partly present):
1. CO2 + D-Ribulose 1,5-bisphosphate => 3-Phospho-D-glycerate. Reaction R00024. No gene is listed for this step.
2. 3-Phospho-D-glycerate => 3-Phospho-D-glyceroyl phosphate. ATP + 3-Phospho-D-glycerate <=> ADP + 3-Phospho-D-glyceroyl phosphate (R01512, EC 2.7.2.3). Catalysed by phosphoglycerate kinase: VAB18032_26015.
3. 3-Phospho-D-glyceroyl phosphate => D-Glyceraldehyde 3-phosphate. D-Glyceraldehyde 3-phosphate + Orthophosphate + NAD+ <=> 3-Phospho-D-glyceroyl phosphate + NADH + H+ (R01061, EC 1.2.1.12). Catalysed by glyceraldehyde 3-phosphate dehydrogenase (phosphorylating): VAB18032_26020.
4. D-Glyceraldehyde 3-phosphate <=> Glycerone phosphate (R01015, EC 5.3.1.1). Catalysed by triosephosphate isomerase (TIM): tpiA (VAB18032_26010).
5. D-Glyceraldehyde 3-phosphate + Glycerone phosphate => D-Fructose 1,6-bisphosphate. D-Fructose 1,6-bisphosphate <=> Glycerone phosphate + D-Glyceraldehyde 3-phosphate (R01068, EC 4.1.2.13). Catalysed by fructose-bisphosphate aldolase, class II: VAB18032_05170.
6. D-Fructose 1,6-bisphosphate => D-Fructose 6-phosphate. D-Fructose 1,6-bisphosphate + H2O <=> D-Fructose 6-phosphate + Orthophosphate (R00762, EC 3.1.3.11). Catalysed by fructose-1,6-bisphosphatase II: glpX (VAB18032_09035).
7. D-Fructose 6-phosphate + D-Glyceraldehyde 3-phosphate <=> D-Erythrose 4-phosphate + D-Xylulose 5-phosphate (R01067, EC 2.2.1.1). Catalysed by transketolase: VAB18032_03855, VAB18032_03860, VAB18032_25970.
8. D-Erythrose 4-phosphate + Glycerone phosphate => Sedoheptulose 1,7-bisphosphate. Sedoheptulose 1,7-bisphosphate <=> Glycerone phosphate + D-Erythrose 4-phosphate (R01829, EC 4.1.2.13). Catalysed by fructose-bisphosphate aldolase, class II: VAB18032_05170.
9. From the product of step 7: D-Erythrose 4-phosphate + D-Fructose 6-phosphate => Sedoheptulose 7-phosphate + D-Glyceraldehyde 3-phosphate. Sedoheptulose 7-phosphate + D-Glyceraldehyde 3-phosphate <=> D-Erythrose 4-phosphate + D-Fructose 6-phosphate (R08575, EC 2.2.1.2). Catalysed by transaldolase: VAB18032_25975.
10. From the product of step 8: Sedoheptulose 1,7-bisphosphate => Sedoheptulose 7-phosphate. Reaction R01845. No gene is listed for this step.
11. Sedoheptulose 7-phosphate + D-Glyceraldehyde 3-phosphate <=> D-Ribose 5-phosphate + D-Xylulose 5-phosphate (R01641, EC 2.2.1.1). Catalysed by transketolase: VAB18032_03855, VAB18032_03860, VAB18032_25970.
12. D-Ribose 5-phosphate <=> D-Ribulose 5-phosphate (R01056, EC 5.3.1.6). Catalysed by ribose 5-phosphate isomerase B: VAB18032_28691.
13. From the product of step 11: D-Xylulose 5-phosphate => D-Ribulose 5-phosphate. D-Ribulose 5-phosphate <=> D-Xylulose 5-phosphate (R01529, EC 5.1.3.1). Catalysed by ribulose-phosphate 3-epimerase: VAB18032_15085.
14. D-Ribulose 5-phosphate => D-Ribulose 1,5-bisphosphate. Reaction R01523. No gene is listed for this step.

Further reactions:
- Pyruvate => Phosphoenolpyruvate. ATP + Pyruvate + Orthophosphate <=> AMP + Phosphoenolpyruvate + Diphosphate (R00206, EC 2.7.9.1). Catalysed by pyruvate, orthophosphate dikinase: VAB18032_28166.

Modules complete in this genome:
- CAM (Crassulacean acid metabolism), dark (M00168)
